1,6-anhydro-N-acetylmuramate degradation in Phenylobacterium haematophilum

Class: Amino-sugar metabolism. Proteins placed by automatic annotation (unreviewed entries).

Member: anhydro-N-acetylmuramic acid kinase (EC 2.7.1.170). Genes: anmK (GGQ61_000990, A0A839ZY33)
  1,6-anhydro-N-acetyl-beta-muramate + ATP + H2O = N-acetyl-D-muramate 6-phosphate + ADP + H(+) [RHEA:24952]
